EMBL GEMs Kitasatospora mediocidica KCTC 9733: Citric Acid Cycle
Organism: Kitasatospora mediocidica KCTC 9733
11 reactions and 15 genes.
The model file names no subsystems; reactions are grouped by the subsystem or pathway that their identifiers have in BiGG, VMH, KEGG or MetaCyc, so a group may be only a fragment of its pathway.

1. Fumarate reductase
   Fumarate + Menaquinol 8 → Menaquinone 8 + Succinate  (cytosol)
   Genes: (WP_035798287.1 and WP_035800982.1 and WP_035800989.1 and WP_035800990.1) or (WP_035798289.1 and WP_035800982.1 and WP_035800989.1 and WP_035800990.1) or (WP_035800980.1 and WP_035800982.1 and WP_035800989.1 and WP_035800990.1)

2. Succinyl-CoA synthetase (ADP-forming), EC 6.2.1.5
   ATP + Coenzyme A + Succinate ⇌ ADP + Phosphate + Succinyl-CoA  (cytosol)
   Genes: WP_035800950.1 and WP_035800951.1

3. Fumarate reductase, EC 1.3.99.1
   2-Demethylmenaquinol 8 + Fumarate → 2-Demethylmenaquinone 8 + Succinate  (cytosol)
   Genes: (WP_035798287.1 and WP_035800982.1 and WP_035800989.1 and WP_035800990.1) or (WP_035798289.1 and WP_035800982.1 and WP_035800989.1 and WP_035800990.1) or (WP_035800980.1 and WP_035800982.1 and WP_035800989.1 and WP_035800990.1)

4. Fumarase, EC 4.2.1.2
   Fumarate + H2O ⇌ L-Malate  (cytosol)
   Genes: WP_035798310.1 or WP_035803113.1

5. Malate dehydrogenase, EC 1.1.1.37
   L-Malate + Nicotinamide adenine dinucleotide ⇌ H+ + Nicotinamide adenine dinucleotide - reduced + Oxaloacetate  (cytosol)
   Genes: WP_035800966.1

6. Citrate synthase, EC 2.3.3.3
   Acetyl-CoA + H2O + Oxaloacetate → Citrate + Coenzyme A + H+  (cytosol)
   Genes: WP_035798707.1 or WP_083974291.1

7. Aconitase, EC 4.2.1.3
   Citrate ⇌ Isocitrate  (cytosol)
   Genes: WP_035806239.1

8. Aconitase (half-reaction B, Isocitrate hydro-lyase), EC 4.2.1.3
   Cis-Aconitate + H2O ⇌ Isocitrate  (cytosol)
   Genes: WP_035806239.1

9. Isocitrate dehydrogenase (NADP), EC 1.1.1.42
   Isocitrate + Nicotinamide adenine dinucleotide phosphate ⇌ 2-Oxoglutarate + CO2 + Nicotinamide adenine dinucleotide phosphate - reduced  (cytosol)
   Genes: WP_035796847.1

10. Aconitase (half-reaction A, Citrate hydro-lyase), EC 4.2.1.3
   Citrate ⇌ Cis-Aconitate + H2O  (cytosol)
   Genes: WP_035806239.1

11. Succinate dehydrogenase, EC 1.3.5.1
   Flavin adenine dinucleotide reduced + Fumarate → Flavin adenine dinucleotide oxidized + Succinate  (cytosol)
   Genes: (WP_035798287.1 and WP_035800982.1 and WP_035800989.1 and WP_035800990.1) or (WP_035798289.1 and WP_035800982.1 and WP_035800989.1 and WP_035800990.1) or (WP_035800980.1 and WP_035800982.1 and WP_035800989.1 and WP_035800990.1)